Organism: Penicillium ucsense. Proteins placed by automatic annotation (unreviewed entries).

Member. Genes: PECM_001408 (A0A8J8W0S5)
  ATP + H2O = ADP + phosphate + H(+) [RHEA:13065]
Other members. Genes: MEF1 (PECM_002981, A0A8J8VWG8)

Pathway: polypeptide chain elongation (protein biosynthesis) in Penicillium ucsense.
